# Protein biosynthesis > translation elongation > eEF2 mRNA-translocation factor activity > regulatory eEF2 diphthamide-modification > diphthamide synthetase (DPH6)

Organism: Cenchrus purpureus
Source: MapMan bin assignment (PLAZA 5.0)

Genes assigned to this bin (2):
- GWHGAORA025697
- GWHGAORA061192

Identifier: 17.5.2.2.6
Parent bin: Protein biosynthesis > translation elongation > eEF2 mRNA-translocation factor activity > regulatory eEF2 diphthamide-modification
